Organism: Actinidia chinensis
Source: MapMan bin assignment (PLAZA 5.0)

Genes assigned to this bin (2):
- Actinidia21127
- Actinidia24908

MapMan bin: RNA processing > RNA modification > tRNA methylation > TRM8-TRM82 tRNA guanosine-methyltransferase complex > component TRM82
Identifier: 16.5.7.3.2
Parent bin: RNA processing > RNA modification > tRNA methylation > TRM8-TRM82 tRNA guanosine-methyltransferase complex
